Organism: Eragrostis curvula

Inferred computationally, by protein orthology, from the curated rice pathway; names of forms and residue numbers follow that pathway's proteins.

Steps (the source gives no order):

Step 1. Conversion of L-Cys to L-Ala
a protein L-cysteine + L-Cys -> L-Ala + a protein-S-sulfanylcysteine
Takes place in: mitochondrial matrix
Catalyst: EJB05_42663, cysteine desulfurase activity (EC 2.8.1.7)
Where:
  L-Cys = L-cysteine zwitterion
  L-Ala = L-alanine zwitterion

Step 2. protein L-cysteine+ free L-cysteine->protein-S-sulfanylcysteine+L-alanine plastidic
a protein L-cysteine + L-Cys -> a protein-S-sulfanylcysteine + L-Ala
Takes place in: plastid stroma
Catalyst: Homologues of Cysteine desulfurase (LOC_OS12G18900.1), cysteine desulfurase activity (EC 2.8.1.7)
Where:
  Homologues of Cysteine desulfurase (LOC_OS12G18900.1) = any of EJB05_02004, EJB05_29860

Participating genes (3): EJB05_02004, EJB05_29860, EJB05_42663

These steps make up the pathway: Alanine biosynthesis III
Plant Reactome R-ECU-1119319; GO: alanine biosynthetic process (GO:0006523)

Part of: Amino acid biosynthesis